Carbohydrate-active enzymes of one genome, by CAZy family (locus or protein name [GenBank protein]).
Glycoside Hydrolases (GH) in 117 proteins; GlycosylTransferases (GT) in 68 proteins; Polysaccharide Lyases (PL) in 11 proteins; Carbohydrate Esterases (CE) in 22 proteins; Carbohydrate-Binding Modules (CBM) in 50 proteins

GH1 (9): RGC88_21960 [XAY19305.1]; RGC88_17860 [XAY18558.1]; RGC88_11275 [XAY22118.1]; RGC88_20570 [XAY19054.1]; RGC88_20060 [XAY18955.1]; RGC88_21220 [XAY19180.1]; RGC88_08220 [XAY21533.1]; RGC88_20110 [XAY18965.1]; RGC88_24885 [XAY22460.1]
GH2 (4): RGC88_12375 [XAY22318.1]; RGC88_08945 [XAY21671.1]; RGC88_01155 [XAY20241.1]; RGC88_03230 [XAY20594.1]
GH3 (3): RGC88_01540 [XAY20317.1]; RGC88_05490 (BglX) [XAY21019.1]; RGC88_04665 [XAY20861.1]
GH3+CBM6 (1): RGC88_24135 [XAY19709.1]
GH4 (3): RGC88_20225 [XAY18986.1]; RGC88_05165 [XAY20955.1]; RGC88_05020 [XAY22366.1]
GH5 (3): RGC88_12275 [XAY22302.1]; RGC88_18555 [XAY18686.1]; RGC88_03215 [XAY20591.1]
GH5+CBM3 (1): RGC88_18755 [XAY18722.1]
GH5+CBM46 (1): RGC88_25640 [XAY19997.1]
GH5+CBM59 (1): RGC88_11720 [XAY22202.1]
GH6+CBM3 (1): RGC88_05170 [XAY20956.1]
GH10 (1): RGC88_25420 [XAY19954.1]
GH11 (1): RGC88_22410 [XAY19392.1]
GH13 (4): RGC88_02180 [XAY20411.1]; RGC88_24595 [XAY19799.1]; RGC88_11655 [XAY22189.1]; RGC88_03295 (TreC) [XAY20604.1]
GH14+CBM25+CBM25+GH13 (1): RGC88_24770 [XAY19831.1]
GH16 (1): RGC88_11975 [XAY22249.1]
GH18 (3): RGC88_21505 [XAY19217.1]; RGC88_02075 [XAY20391.1]; RGC88_07495 [XAY21401.1]
GH19 (1): RGC88_24275 [XAY19737.1]
GH23 (3): RGC88_08095 [XAY21510.1]; RGC88_16710 [XAY18335.1]; RGC88_26750 [XAY22487.1]
GH24 (1): RGC88_03060 [XAY20562.1]
GH25 (4): RGC88_19200 [XAY18804.1]; RGC88_16345 [XAY18265.1]; RGC88_13635 [XAY17746.1]; RGC88_05660 [XAY21053.1]
GH26 (3): RGC88_02420 [XAY20439.1]; RGC88_16290 [XAY18254.1]; RGC88_05825 [XAY21084.1]
GH27 (1): RGC88_11210 [XAY22105.1]
GH28 (1): RGC88_16375 [XAY18271.1]
GH30 (2): RGC88_04670 [XAY20862.1]; RGC88_03380 [XAY20621.1]
GH31 (1): RGC88_09025 (YicI) [XAY21686.1]
GH32 (6): RGC88_05075 [XAY20938.1]; RGC88_01435 [XAY20296.1]; RGC88_22385 [XAY19387.1]; RGC88_03645 [XAY20671.1]; RGC88_12010 [XAY22256.1]; RGC88_05495 [XAY21020.1]
GH35 (1): RGC88_03210 [XAY20590.1]
GH36 (4): RGC88_02840 [XAY20522.1]; RGC88_11620 [XAY22182.1]; RGC88_12530 [XAY17537.1]; RGC88_03780 [XAY20694.1]
GH42 (3): RGC88_03460 [XAY20636.1]; RGC88_16100 [XAY18218.1]; RGC88_09195 [XAY21719.1]
GH43 (5): RGC88_08870 [XAY21656.1]; RGC88_04255 [XAY20782.1]; RGC88_01465 [XAY20302.1]; RGC88_08865 [XAY21655.1]; RGC88_24570 [XAY19794.1]
GH43+CBM13 (1): RGC88_07480 [XAY21398.1]
GH43+CBM32 (1): RGC88_24875 [XAY19851.1]
GH43+CBM6+CBM36 (1): RGC88_11970 [XAY22248.1]
GH43+CBM91 (2): RGC88_16360 [XAY18268.1]; RGC88_24640 (fragment) [XAY19808.1]
GH44+CBM35+GH26+CBM3 (1): RGC88_23160 [XAY19518.1]
GH48+CBM3 (1): RGC88_11495 [XAY22394.1]
GH51 (3): RGC88_15565 [XAY18119.1]; RGC88_01085 [XAY20227.1]; RGC88_01595 [XAY20327.1]
GH52 (1): RGC88_24760 [XAY19829.1]
GH53 (1): RGC88_16095 [XAY18217.1]
GH55 (1): RGC88_14990 (fragment) [XAY18012.1]
GH65 (1): RGC88_01235 [XAY20257.1]
GH67 (1): RGC88_24765 [XAY19830.1]
GH68 (1): RGC88_03640 [XAY20670.1]
GH74+CBM3 (1): RGC88_12965 [XAY17622.1]
GH81+CBM56 (1): RGC88_22255 [XAY19362.1]
GH84 (1): RGC88_01700 [XAY20346.1]
GH88 (1): RGC88_10685 [XAY22004.1]
GH94 (2): RGC88_11475 [XAY22157.1]; RGC88_01535 [XAY20316.1]
GH95 (1): RGC88_21965 [XAY19306.1]
GH105 (3): RGC88_04390 [XAY20808.1]; RGC88_03935 [XAY22361.1]; RGC88_24840 [XAY19844.1]
GH112 (1): RGC88_04395 (GnpA) [XAY20809.1]
GH115 (1): RGC88_11805 [XAY22219.1]
GH127 (1): RGC88_01100 [XAY20230.1]
GH130 (2): RGC88_24535 [XAY19787.1]; RGC88_24510 [XAY19782.1]
GH140 (1): RGC88_20535 [XAY19047.1]
GH146 (1): RGC88_01130 [XAY20236.1]
GT1 (2): RGC88_22325 [XAY19375.1]; RGC88_22380 [XAY19386.1]
GT2 (28): RGC88_20685 [XAY19076.1]; RGC88_10945 [XAY22052.1]; RGC88_22040 [XAY19321.1]; RGC88_01630 [XAY20334.1]; RGC88_20165 [XAY18974.1]; RGC88_13385 [XAY17703.1]; RGC88_20605 [XAY19060.1]; RGC88_20595 [XAY19058.1]; RGC88_23010 [XAY19489.1]; RGC88_05770 [XAY21073.1]; RGC88_23345 [XAY19552.1]; RGC88_20180 [XAY18977.1]; RGC88_23065 [XAY19500.1]; RGC88_10940 [XAY22051.1]; RGC88_20305 [XAY19001.1]; RGC88_23235 [XAY19532.1]; RGC88_23005 [XAY19488.1]; RGC88_20665 [XAY19072.1]; RGC88_07875 [XAY21467.1]; RGC88_20590 [XAY19057.1]; RGC88_07035 [XAY21313.1]; RGC88_22035 [XAY19320.1]; RGC88_23045 [XAY19496.1]; RGC88_23240 [XAY19533.1]; RGC88_20680 [XAY19075.1]; RGC88_01045 [XAY20219.1]; RGC88_20675 [XAY19074.1]; RGC88_05795 [XAY21078.1]
GT2+GTnc (1): RGC88_26640 (fragment) [XAY22779.1]
GT4 (16): RGC88_11165 [XAY22096.1]; RGC88_05810 [XAY21081.1]; RGC88_20585 [XAY19056.1]; RGC88_05880 [XAY21095.1]; RGC88_20525 [XAY19045.1]; RGC88_23060 [XAY19499.1]; RGC88_14550 (BshA) [XAY17925.1]; RGC88_08700 [XAY21624.1]; RGC88_20710 [XAY19081.1]; RGC88_05885 [XAY21096.1]; RGC88_23340 [XAY19551.1]; RGC88_20170 [XAY18975.1]; RGC88_08965 [XAY21675.1]; RGC88_05805 [XAY21080.1]; RGC88_20630 [XAY19065.1]; RGC88_05800 [XAY21079.1]
GT5 (1): RGC88_13085 (GlgA) [XAY17646.1]
GT26 (3): RGC88_23490 [XAY19581.1]; RGC88_05890 [XAY21097.1]; RGC88_05780 [XAY21075.1]
GT28 (5): RGC88_07020 [XAY21310.1]; RGC88_12400 [XAY22323.1]; RGC88_12390 [XAY22321.1]; RGC88_16565 (MurG) [XAY18308.1]; RGC88_02950 [XAY20543.1]
GT35 (1): RGC88_10460 [XAY21962.1]
GT51 (4): RGC88_14055 [XAY17828.1]; RGC88_15880 [XAY18177.1]; RGC88_15625 [XAY18131.1]; RGC88_00600 [XAY20147.1]
GT119 (3): RGC88_15825 (FtsW) [XAY18167.1]; RGC88_23665 [XAY19616.1]; RGC88_16570 (SpovE) [XAY18309.1]
GT121 (1): RGC88_05775 [XAY21074.1]
GTnc+GT2 (1): RGC88_07880 [XAY21468.1]
PL1 (2): RGC88_18600 [XAY22427.1]; RGC88_07135 [XAY21332.1]
PL1+CBM108+CE8 (1): RGC88_22330 [XAY19376.1]
PL3 (1): RGC88_04550 [XAY20838.1]
PL9 (2): RGC88_12460 [XAY22334.1]; RGC88_24830 [XAY19842.1]
PL10 (1): RGC88_08005 (PelA) [XAY21492.1]
PL11 (2): RGC88_05050 [XAY20933.1]; RGC88_04735 [XAY22365.1]
PL33 (1): RGC88_10675 [XAY22002.1]
CE2 (1): RGC88_20335 [XAY19007.1]
CE4 (10): RGC88_02190 (PdaA) [XAY20413.1]; RGC88_09745 [XAY21823.1]; RGC88_19045 [XAY18775.1]; RGC88_24845 [XAY19845.1]; RGC88_22595 (PdaB) [XAY19411.1]; RGC88_14840 [XAY17982.1]; RGC88_12395 [XAY22322.1]; RGC88_08380 [XAY21562.1]; RGC88_06150 [XAY21148.1]; RGC88_13055 [XAY17640.1]
CE4+CBM36 (1): RGC88_05350 [XAY20992.1]
CE7 (2): RGC88_18740 [XAY18719.1]; RGC88_24505 [XAY19781.1]
CE8 (1): RGC88_16365 [XAY18269.1]
CE9 (1): RGC88_20470 (NagA) [XAY19034.1]
CE12 (4): RGC88_16405 [XAY18277.1]; RGC88_11015 [XAY22066.1]; RGC88_06920 [XAY22372.1]; RGC88_03930 [XAY20722.1]
CE14 (1): RGC88_14555 (Bshb1) [XAY17926.1]
CBM13 (1): RGC88_11845 [XAY22225.1]
CBM16 (1): RGC88_18325 [XAY18646.1]
CBM22+CBM22+GH10 (1): RGC88_24645 [XAY19809.1]
CBM26+GH13 (1): RGC88_14325 [XAY17881.1]
CBM32 (3): RGC88_06100 [XAY21138.1]; RGC88_13435 [XAY17712.1]; RGC88_03340 [XAY20613.1]
CBM32+CBM13+GH5 (1): RGC88_12485 [XAY22338.1]
CBM34+GH13 (1): RGC88_02255 [XAY20426.1]
CBM35+CBM35+GH26 (1): RGC88_02870 [XAY20528.1]
CBM48+GH13 (1): RGC88_13090 (GlgB) [XAY17647.1]
CBM48+GH13+CBM41 (1): RGC88_18900 (PulA) [XAY18748.1]
CBM50 (6): RGC88_05555 [XAY21032.1]; RGC88_25680 [XAY20005.1]; RGC88_13350 [XAY17697.1]; RGC88_05610 [XAY21043.1]; RGC88_13060 [XAY17641.1]; RGC88_23395 [XAY19562.1]
CBM50+CBM50 (2): RGC88_08415 [XAY21569.1]; RGC88_19825 [XAY18912.1]
CBM51 (2): RGC88_13825 [XAY17782.1]; RGC88_19375 [XAY18836.1]
CBM54 (3): RGC88_19330 [XAY18828.1]; RGC88_13790 [XAY17776.1]; RGC88_10800 [XAY22027.1]
CBM63 (1): RGC88_17170 [XAY18424.1]
CBM66+CBM66+GH32+CBM66 (1): RGC88_05080 [XAY20939.1]
CBM66+PL1 (1): RGC88_01195 [XAY20249.1]
CBMnc (1): RGC88_08835 [XAY21649.1]

Together, these records describe Paenibacillus polymyxa YT9.